Organism: Mus musculus (translated from human by orthology)
Evidence: text mining, prediction, high-throughput screens or automatic expansion of pathway diagrams; not curated as such by hand

Text-mined or predicted regulation:
1. Nfatc2 (Nuclear factor of activated T-cells, cytoplasmic 2) induces transcription of [this gene product] [GEREDB; PMID 2394747]
2. Transcription factors without a cited paper, each regulates transcription of [this gene product]: Ctcf, Egr1, Foxa1, Gata3, Hnf4a, Tfap2c [PAZAR, DoRothEA confidence D]; Ep300 [ENCODE-distal]; Nr3c1 [ENCODE-proximal]

Target: Entpd2
Identifier: O55026
Protein name: Ectonucleoside triphosphate diphosphohydrolase 2